A KEGG organism pathway
Organism: Capnocytophaga haemolytica (Prokaryotes > Bacteria > Bacteroidota > Capnocytophaga)
Projected from a reference pathway through KEGG orthologs, so not all of it need apply to this organism.

Reaction sequence 1:
Step 1: L-Glutamate => L-Glutamyl-tRNA(Glu). tRNA(Glu) + L-Glutamate + ATP <=> L-Glutamyl-tRNA(Glu) + Diphosphate + AMP (R05578, EC 6.1.1.17). Catalysed by glutamyl-tRNA synthetase: AXF12_07230.
Step 2: L-Glutamyl-tRNA(Glu) => (S)-4-Amino-5-oxopentanoate. L-Glutamyl-tRNA(Glu) + NADPH + H+ <=> (S)-4-Amino-5-oxopentanoate + tRNA(Glu) + NADP+ (R04109, EC 1.2.1.70). Catalysed by glutamyl-tRNA reductase: AXF12_00160.
Step 3: (S)-4-Amino-5-oxopentanoate => 5-Aminolevulinate. 5-Aminolevulinate <=> (S)-4-Amino-5-oxopentanoate (R02272, EC 5.4.3.8). Catalysed by glutamate-1-semialdehyde 2,1-aminomutase: AXF12_02790.
Step 4: 5-Aminolevulinate => Porphobilinogen. 2 5-Aminolevulinate <=> Porphobilinogen + 2 H2O (R00036, EC 4.2.1.24). Catalysed by porphobilinogen synthase: AXF12_03065.
Step 5: Porphobilinogen => Hydroxymethylbilane. 4 Porphobilinogen + H2O <=> Hydroxymethylbilane + 4 Ammonia (R00084, EC 2.5.1.61). Catalysed by hydroxymethylbilane synthase: AXF12_00165.
Step 6: Hydroxymethylbilane => Uroporphyrinogen III. Hydroxymethylbilane <=> Uroporphyrinogen III + H2O (R03165, EC 4.2.1.75). Catalysed by uroporphyrinogen-III synthase: AXF12_04145, AXF12_00045.
Step 7: Uroporphyrinogen III => Coproporphyrinogen III. Uroporphyrinogen III <=> Coproporphyrinogen III + 4 CO2 (R03197, EC 4.1.1.37). Catalysed by uroporphyrinogen decarboxylase: hemE (AXF12_08375).
Step 8: Coproporphyrinogen III => Protoporphyrinogen IX. Coproporphyrinogen III + 2 S-Adenosyl-L-methionine <=> Protoporphyrinogen IX + 2 CO2 + 2 L-Methionine + 2 5'-Deoxyadenosine (R06895, EC 1.3.98.3). Catalysed by oxygen-independent coproporphyrinogen III oxidase: AXF12_11095.
Step 9: Protoporphyrinogen IX => Protoporphyrin. Protoporphyrinogen IX + 3 Acceptor <=> Protoporphyrin + 3 Reduced acceptor (R12605, EC 1.3.99.-). Catalysed by protoporphyrinogen IX oxidase: AXF12_04905.
Step 10: Protoporphyrin => Heme. Protoporphyrin + Fe2+ <=> Heme + 2 H+ (R00310, EC 4.98.1.1). Catalysed by protoporphyrin/coproporphyrin ferrochelatase: AXF12_04900.

Further reactions:
* Hydrogenobyrinate a,c diamide => Cob(II)yrinate a,c diamide. Hydrogenobyrinate a,c diamide + Cobalt ion + ATP + H2O <=> Cob(II)yrinate a,c diamide + Orthophosphate + ADP + H+ (R05227, EC 6.6.1.2). Catalysed by cobaltochelatase CobN: AXF12_00585.
* Coproporphyrin III => Fe-coproporphyrin III. Fe-coproporphyrin III + 2 H+ <=> Coproporphyrin III + Fe2+ (R11329, EC 4.99.1.9). Catalysed by protoporphyrin/coproporphyrin ferrochelatase: AXF12_04900.
* Uroporphyrinogen I => Coproporphyrinogen I. Uroporphyrinogen I <=> Coproporphyrinogen I + 4 CO2 (R04972, EC 4.1.1.37). Catalysed by uroporphyrinogen decarboxylase: hemE.

This pathway is Porphyrin metabolism - Capnocytophaga haemolytica.
KEGG pathway chg00860
Class: Metabolism > Metabolism of cofactors and vitamins

Porphyrins are a group of chemical compounds with the backbone ring structure consisting of four linked pyrrole units. Metal complexes of porphyrins, as well as those of corrinoids with the one-carbon shorter ring structure, play important biological roles. They include iron-containing heme, magnesium-containing chlorophyll, nickel-containing coenzyme F430 and cobalt-containing cobamide (such as vitamin B12 coenzyme) as shown in this map.

Modules complete in this genome:
* Heme biosynthesis, plants and bacteria, glutamate => heme (M00121)
